erythritol biosynthesis I in Candidatus Heritagella intestinalis
Subsystem of SRR22360834_bin.10 (ParkinsonLab/Chicken_microbiome), a genome-scale metabolic model of Candidatus Heritagella intestinalis. It holds 4 reactions and 2 genes.

1. Ethanol:NADP+ oxidoreductase, EC 1.1.1.2
   NADP + Ethanol <=> H+ + NADPH + Acetaldehyde  (cytosol)
   Genes: k141_69893_939_1

2. Glycerol:NADP+ oxidoreductase, EC 1.1.1.21, 1.1.1.139
   NADP + Glycerol <=> H+ + NADPH + D-Glyceraldehyde  (cytosol)
   Genes: k141_68007_2405_3241 or k141_69893_939_1

3. indole-3-ethanol:NADP+ oxidoreductase, EC 1.1.1.2
   NADP + Tryptophol <=> H+ + NADPH + Indoleacetaldehyde  (cytosol)
   Genes: k141_69893_939_1

4. 6-Hydroxyhexanoate:NADP+ oxidoreductase, EC 1.1.1.2
   NADP + 6-Hydroxyhexanoate <=> H+ + NADPH + 6-Oxohexanoate  (cytosol)
   Genes: k141_69893_939_1

Genes: k141_69893_939_1, k141_68007_2405_3241